MapMan bin: Carbohydrate metabolism > nucleotide sugar biosynthesis > GDP-L-fucose biosynthesis > de novo biosynthesis > GDP-L-fucose synthase
Species: Punica granatum
Database: MapMan bin assignment (PLAZA 5.0)
Identifier: 3.13.2.1.2
Parent bin: Carbohydrate metabolism > nucleotide sugar biosynthesis > GDP-L-fucose biosynthesis > de novo biosynthesis

Genes assigned to this bin (1):
- PGR102G1617
